# DNA replication - Plantibacter sp. PA-3-X8
KEGG pathway plap03030
Organism: Plantibacter sp. PA-3-X8 (Prokaryotes > Bacteria > Actinomycetota > Plantibacter)
Derived from the reference map by orthology, which does not show that the pathway is active here.
Only part of this genome's gene assignments is listed here.
Class: Genetic Information Processing > Replication and repair

A complex network of interacting proteins and enzymes is required for DNA replication. Generally, DNA replication follows a multistep enzymatic pathway. At the DNA replication fork, a DNA helicase (DnaB or MCM complex) precedes the DNA synthetic machinery and unwinds the duplex parental DNA in cooperation with the SSB or RPA. On the leading strand, replication occurs continuously in a 5 to 3 direction, whereas on the lagging strand, DNA replication occurs discontinuously by synthesis and joining of short Okazaki fragments. In prokaryotes, the leading strand replication apparatus consists of a DNA polymerase (pol III core), a sliding clamp (beta), and a clamp loader (gamma delta complex). The DNA primase (DnaG) is needed to form RNA primers. Normally, during replication of the lagging-strand DNA template, an RNA primer is removed either by an RNase H or by the 5 to 3 exonuclease activity of DNA pol I, and the DNA ligase joins the Okazaki fragments. In eukaryotes, three DNA polymerases (alpha, delta, and epsilon) have been identified. DNA primase forms a permanent complex with DNA polymerase alpha. PCNA and RFC function as a clamp and a clamp loader. FEN 1 and RNase H1 remove the RNA from the Okazaki fragments and DNA ligase I joins the DNA.

Genes:
ligA (EAO79_12240): NAD-dependent DNA ligase LigA [K01972; EC 6.5.1.2]
dnaB (EAO79_03245): replicative DNA helicase [K02314; EC 5.6.2.3]
EAO79_12880: DNA primase [K02316; EC 2.7.7.101]
polA (EAO79_14060): DNA polymerase I [K02335; EC 2.7.7.7]
EAO79_14525: DNA polymerase III subunit alpha [K02337; EC 2.7.7.7]
EAO79_03710: DNA polymerase III subunit beta [K02338; EC 2.7.7.7]
holA (EAO79_12740): DNA polymerase III subunit delta [K02340; EC 2.7.7.7]
EAO79_18175: DNA polymerase III subunit delta' [K02341; EC 2.7.7.7]
EAO79_10945: DNA polymerase III subunit epsilon [K02342; EC 2.7.7.7]
EAO79_14265: 3'-5' exonuclease [K02342; EC 2.7.7.7]
EAO79_18355: DNA polymerase III subunit gamma and tau [K02343; EC 2.7.7.7]
ssb (EAO79_03260): single-stranded DNA-binding protein [K03111]
ssb (EAO79_12345): single-stranded DNA-binding protein [K03111]
EAO79_01770: ribonuclease HI [K03469; EC 3.1.26.4]
EAO79_11990: ribonuclease HII [K03470; EC 3.1.26.4]
